UDP-alpha-D-glucuronate biosynthesis in Planoprotostelium fungivorum

Class: Nucleotide-sugar biosynthesis. Proteins placed by automatic annotation (unreviewed entries).

Sub-pathway: UDP-alpha-D-glucuronate from UDP-alpha-D-glucose
Step 1 of 1: UDP-glucose 6-dehydrogenase (EC 1.1.1.22). Genes: PROFUN_12428 (A0A2P6N5R2)
  UDP-alpha-D-glucose + 2 NAD(+) + H2O = UDP-alpha-D-glucuronate + 2 NADH + 3 H(+) [RHEA:23596]
